# CSHL1
Organism: Homo sapiens
Evidence: text mining, prediction, high-throughput screens or automatic expansion of pathway diagrams; not curated as such by hand
Identifier: Q14406
Protein name: Chorionic somatomammotropin hormone-like 1

Text-mined or predicted regulation:
FOSB+JUN complex induces transcription of CSHL1 [ExTRI; PMID 14645224]
FOSB+JUNB complex induces transcription of CSHL1 [ExTRI; PMID 14645224]
FOSB+JUND complex induces transcription of CSHL1 [ExTRI; PMID 14645224]
FOSL1+JUN complex induces transcription of CSHL1 [ExTRI; PMID 14645224]
FOSL1+JUNB complex induces transcription of CSHL1 [ExTRI; PMID 14645224]
FOSL1+JUND complex induces transcription of CSHL1 [ExTRI; PMID 14645224]
FOSL2+JUN complex induces transcription of CSHL1 [ExTRI; PMID 14645224]
FOSL2+JUNB complex induces transcription of CSHL1 [ExTRI; PMID 14645224]
FOSL2+JUND complex induces transcription of CSHL1 [ExTRI; PMID 14645224]
FOS+JUN complex induces transcription of CSHL1 [ExTRI; PMID 14645224]
FOS+JUNB complex induces transcription of CSHL1 [ExTRI; PMID 14645224]
FOS+JUND complex induces transcription of CSHL1 [ExTRI; PMID 14645224]
JUN complex induces transcription of CSHL1 [ExTRI; PMID 14645224]
JUNB complex induces transcription of CSHL1 [ExTRI; PMID 14645224]
JUNB+JUND complex induces transcription of CSHL1 [ExTRI; PMID 14645224]
JUND complex induces transcription of CSHL1 [ExTRI; PMID 14645224]
JUN+JUNB complex induces transcription of CSHL1 [ExTRI; PMID 14645224]
JUN+JUND complex induces transcription of CSHL1 [ExTRI; PMID 14645224]
Transcription factors without a cited paper, each regulates transcription of CSHL1: CEBPA, ESR1, PRDM14, STAT1, TFAP2C [PAZAR, DoRothEA confidence D]; CTCF [ENCODE-proximal, JASPAR, PAZAR, DoRothEA confidence C]; EBF1 [ENCODE-proximal]